3-deoxy-D-manno-octulosonate biosynthesis in Moraxella macacae 0408225

Class: Carbohydrate biosynthesis. Proteins placed by automatic annotation (unreviewed entries).

Sub-pathway: 3-deoxy-D-manno-octulosonate from D-ribulose 5-phosphate
Step 2 of 3: 3-deoxy-8-phosphooctulonate synthase (EC 2.5.1.55). Genes: kdsA (MOMA_00725, L2F7X9)
  D-arabinose 5-phosphate + phosphoenolpyruvate + H2O = 3-deoxy-alpha-D-manno-2-octulosonate-8-phosphate + phosphate [RHEA:14053]
